EMBL GEMs Desulfovibrio africanus str Walvis Bay: Nucleotides
Organism: Desulfovibrio africanus str Walvis Bay
4 reactions and 3 genes.
The model file names no subsystems; reactions are grouped by the subsystem or pathway that their identifiers have in BiGG, VMH, KEGG or MetaCyc, so a group may be only a fragment of its pathway.

- DAMP + DATP ⇌ 2 DADP in the cytosol. Adenylate kinase (d form), encoded by WP_014260760.1.
- CMP + CTP ⇌ 2 CDP in the cytosol. Adenylate kinase, encoded by WP_014260760.1.
- CTP + DCMP ⇌ CDP + DCDP in the cytosol. Adenylate kinase, encoded by WP_014260760.1.
- ATP + H+ + Sulfate → Adenosine 5'-phosphosulfate + Diphosphate in the cytosol. Sulfate adenylyltransferase (EC 2.7.7.4), encoded by WP_014258550.1 or WP_014260930.1.